A KEGG organism pathway
Organism: Yersinia rochesterensis (Prokaryotes > Bacteria > Enterobacteria > Yersinia)
Projected from a reference pathway through KEGG orthologs, so not all of it need apply to this organism.

Genes:
CH54_825: glycosyl hydrolases 2 family protein [K01190; EC 3.2.1.23]
CH54_1179: glycosyl hydrolase family 20, catalytic domain protein [K12373; EC 3.2.1.52]

This pathway is Other glycan degradation - Yersinia rochesterensis.
KEGG pathway ykr00511
Class: Metabolism > Glycan biosynthesis and metabolism
